One subsystem of EMBL GEMs Nocardia paucivorans NBRC 100373, a genome-scale metabolic model of Nocardia paucivorans NBRC 100373: 6 reactions and 7 genes.
The model file names no subsystems; reactions are grouped by the subsystem or pathway that their identifiers have in BiGG, VMH, KEGG or MetaCyc, so a group may be only a fragment of its pathway.

1. Fatty acid  CoA ligase  hexadecanoate, EC 6.2.1.3
   ATP + CoA + Hexadecanoate (n-C16:0) → AMP + Palmitoyl-CoA (n-C16:0CoA) + Diphosphate  (cytosol)
   Genes: WP_040789375.1 or WP_040791707.1 or WP_040792185.1 or WP_040792406.1 or WP_040793063.1 or WP_083874056.1

2. Fatty acid  CoA ligase  hexadecenoate
   ATP + CoA + Hexadecenoate (n-C16:1) → AMP + Hexadecenoyl-CoA (n-C16:1CoA) + Diphosphate  (cytosol)
   Genes: WP_040791707.1 or WP_040792185.1 or WP_040793063.1 or WP_083874056.1

3. Fatty acid  CoA ligase  octadecanoate, EC 6.2.1.3
   ATP + CoA + Octadecanoate (n-C18:0) → AMP + Diphosphate + Stearoyl-CoA (n-C18:0CoA)  (cytosol)
   Genes: WP_040792185.1

4. Fatty acid  CoA ligase  octadecenoate
   ATP + CoA + Octadecenoate (n-C18:1) → AMP + Octadecenoyl-CoA (n-C18:1CoA) + Diphosphate  (cytosol)
   Genes: WP_040790345.1 or WP_040791707.1 or WP_040792185.1 or WP_040793063.1 or WP_083874056.1

5. Fatty-acid--CoA ligase
   ATP + CoA + Arachidic acid → AMP + Diphosphate + Arachidyl coenzyme A  (cytosol)
   Genes: WP_040792185.1

6. Fatty-acid--CoA ligase (octanoate), EC 6.2.1.3
   ATP + CoA + Octanoate (n-C8:0) → AMP + Octanoyl-CoA (n-C8:0CoA) + Diphosphate  (cytosol)
   Genes: WP_040789375.1 or WP_040792185.1

Subsystem: Fatty acid activation